Purine biosynthesis in Solitalea canadensis DSM 3403

Genome GCF_000242635.2 (Bacteroidota); 17 of 20 orthologous groups present.

- PurF, Glutamine phosphoribosylpyrophosphate amidotransferase (COG0034; EC 2.4.2.14): SOLCA_RS03160 (WP_014678999.1, 633 aa)
- PurD, Phosphoribosylamine-glycine ligase (COG0151; EC 6.3.4.13): SOLCA_RS19785 (WP_014682252.1, 424 aa)
- PurN, Folate-dependent phosphoribosylglycinamide formyltransferase (COG0299; EC 2.1.2.2): SOLCA_RS01735 (WP_014678726.1, 191 aa)
- PurU, Formyltetrahydrofolate hydrolase (COG0788; EC 3.5.1.10): SOLCA_RS14545 (WP_014681226.1, 73 aa)
- PurL1, Phosphoribosylformylglycinamidine (FGAM) synthase, synthetase domain (COG0046; EC 6.3.5.3): SOLCA_RS06495 (WP_042479442.1, 741 aa)
- PurL2, Phosphoribosylformylglycinamidine (FGAM) synthase, glutamine amidotransferase domain (COG0047; EC 6.3.5.3): SOLCA_RS21030 (WP_014682504.1, 229 aa)
- PurS, Phosphoribosylformylglycinamidine (FGAM) synthase, PurS subunit (COG1828; EC 6.3.5.3): SOLCA_RS11055 (WP_014680529.1, 83 aa)
- PurM, Phosphoribosylaminoimidazole (AIR) synthetase (COG0150; EC 6.3.3.1): SOLCA_RS06400 (WP_014679631.1, 393 aa)
- PurK, Phosphoribosylaminoimidazole carboxylase (NCAIR synthetase) (COG0026; EC 6.3.4.18): SOLCA_RS08490 (WP_014680034.1, 380 aa)
- PurE, Phosphoribosylcarboxyaminoimidazole (NCAIR) mutase (COG0041; EC 5.4.99.18): SOLCA_RS08495 (WP_014680035.1, 177 aa)
- PurC, Phosphoribosylaminoimidazole-succinocarboxamide (SAICAR) synthase (COG0152; EC 6.3.2.6): SOLCA_RS09130 (WP_014680158.1, 316 aa)
- PurB, Adenylosuccinate lyase (COG0015; EC 4.3.2.2): SOLCA_RS08400 (WP_014680016.1, 447 aa)
- PurH, Phosphoribosylaminoimidazolecarboxamide formyltransferase (AICAR transformylase) (COG0138; EC 2.1.2.3): SOLCA_RS01730 (WP_014678725.1, 508 aa)
- PurA, Adenylosuccinate synthase (COG0104; EC 6.3.4.4): SOLCA_RS11975 (WP_014680717.1, 425 aa)
- GuaB, IMP dehydrogenase/GMP reductase (COG0516; EC 1.1.1.205): SOLCA_RS12025 (WP_014680727.1, 490 aa)
- GuaA1, GMP synthase, glutamine amidotransferase domain (COG0518; EC 6.3.5.2): SOLCA_RS03205 (WP_014679008.1, 509 aa), SOLCA_RS12475 (WP_014680812.1, 234 aa)
- GuaA2, GMP synthase, PP-ATPase domain/subunit (COG0519; EC 6.3.5.2): SOLCA_RS03205 (WP_014679008.1, 509 aa)
Not found in this genome: PurT (COG0027), PurP (COG1759), PurO (COG3363)
